# Polyketide sugar unit biosynthesis - Haematobacter massiliensis
KEGG pathway hml00523
Organism: Haematobacter massiliensis (Prokaryotes > Bacteria > Alphaproteobacteria > Haematobacter)
The steps and any description are KEGG's general ones. This genome's genes are matched to them by orthology.
Class: Metabolism > Metabolism of terpenoids and polyketides

dTDP-L-Rha biosynthesis, Glc-1P => dTDP-L-Rha (module M00793, complete in this genome)
1. D-Glucose 1-phosphate => dTDP-glucose. dTTP + D-Glucose 1-phosphate <=> Diphosphate + dTDP-glucose (R02328, EC 2.7.7.24). Catalysed by glucose-1-phosphate thymidylyltransferase: rfbA (HmaOT1_13050).
2. dTDP-glucose => dTDP-4-oxo-6-deoxy-D-glucose. dTDP-glucose <=> dTDP-4-oxo-6-deoxy-D-glucose + H2O (R06513, EC 4.2.1.46). Catalysed by dTDP-glucose 4,6-dehydratase: rfbB (HmaOT1_13040).
3. dTDP-4-oxo-6-deoxy-D-glucose <=> dTDP-4-dehydro-beta-L-rhamnose (R06514, EC 5.1.3.13). Catalysed by dTDP-4-dehydrorhamnose 3,5-epimerase: rfbC (HmaOT1_13035).
4. dTDP-4-dehydro-beta-L-rhamnose => dTDP-L-rhamnose. dTDP-L-rhamnose + NADP+ <=> dTDP-4-dehydro-beta-L-rhamnose + NADPH + H+ (R02777, EC 1.1.1.133). Catalysed by dTDP-4-dehydrorhamnose reductase: rfbD (HmaOT1_13045).

Compounds on the reference map, across all species
D-Glucose 1-phosphate; dTDP-4-dehydro-beta-L-rhamnose; dTDP-glucose; dTDP-6-deoxy-beta-L-talose; dTDP-L-rhamnose; dTDP-4-amino-4,6-dideoxy-D-glucose; dTDP-D-glucuronate; dTDP-3,4-dioxo-2,6-dideoxy-D-glucose; dTDP-D-fucose; dTDP-4-dimethylamino-4,6-dideoxy-5-C-methyl-D-allose; dTDP-4-oxo-5-C-methyl-L-rhamnose; dTDP-4-amino-4,6-dideoxy-5-C-methyl-D-allose; dTDP-4-oxo-6-deoxy-D-glucose; dTDP-3-oxo-6-deoxy-D-glucose; dTDP-3-oxo-4,6-dideoxy-D-glucose; dTDP-3-amino-3,4,6-trideoxy-D-glucose; dTDP-D-desosamine; dTDP-6-deoxy-D-allose; dTDP-3-methyl-4-oxo-2,6-dideoxy-L-allose; dTDP-L-mycarose; Maltol; dTDP-L-megosamine; dTDP-L-olivose; dTDP-L-oleandrose; dTDP-4-oxo-2,6-dideoxy-D-glucose; dTDP-3-amino-3,6-dideoxy-D-glucose; dTDP-4-oxo-6-deoxy-D-allose; dTDP-4-oxo-2,6-dideoxy-L-mannose; dTDP-4-oxo-2,6-dideoxy-D-allose; dTDP-D-mycaminose; dTDP-3-amino-2,3,6-trideoxy-4-keto-D-glucose; dTDP-5-dimethyl-L-lyxose; dTDP-3-oxo-2,6-dideoxy-D-glucose; dTDP-2,6-dideoxy-D-kanosamine; dTDP-D-angolosamine; dTDP-4-oxo-2,3,6-trideoxy-D-glucose; dTDP-4-amino-2,3,4,6-tetradeoxy-D-glucose; dTDP-D-forosamine; dTDP-3-methyl-4-oxo-2,6-dideoxy-D-glucose; dTDP-3-amino-3,6-dideoxy-alpha-D-galactopyranose; dTDP-3-dimethylamino-3,6-dideoxy-alpha-D-galactopyranose; dTDP-3-dehydro-6-deoxy-alpha-D-galactopyranose; dTDP-3-acetamido-3,6-dideoxy-alpha-D-galactopyranose; dTDP-alpha-D-fucofuranose; dTDP-3-O-methyl-4-oxo-2,6-dideoxy-L-mannose; dTDP-3-N,N-dimethylamino-2,3,6-trideoxy-4-keto-D-glucose; dTDP-3-N,N-dimethylamino-4-oxo-2,3,6-trideoxy-L-allose; dTDP-4-hydroxyamino-4,6-dideoxy-alpha-D-glucose; dTDP-4-deoxy-4-thio-alpha-D-digitoxose; dTDP-3-O-methyl-beta-L-rhamnose; dTDP-4-oxo-alpha-D-xylose; dTDP-4-oxo-2-deoxy-alpha-D-pentos-2-ene; dTDP-4-oxo-2-deoxy-beta-L-xylose; dTDP-4-amino-2,4-dideoxy-beta-L-xylose; dTDP-4-methylamino-2,4-dideoxy-beta-L-xylose; dTDP-4-ethylamino-3-O-methyl-2,4-dideoxy-L-threo-pentopyranose; dTDP-3-methyl-4-oxo-alpha-D-ribopyranose; dTDP-madurosamine

Modules complete in this genome
* dTDP-L-Rha biosynthesis, Glc-1P => dTDP-L-Rha (M00793)

Related pathways
* Novobiocin biosynthesis; Amino sugar and nucleotide sugar metabolism; Streptomycin biosynthesis
